5-deoxystrigol biosynthesis

Organism: Saccharum spontaneum
Source: WildsugarcaneCyc enzyme list, placed on PMN pathways by enzyme name (computationally predicted pathway/genome database)

Steps:
1. β-carotene <=> 9-cis-β-carotene (EC 5.2.1.14; RXN-13641)
   enzyme: beta-carotene isomerase, encoded by SSPON.06G0012830-4D, SSPON.07G0014180-1A, SSPON.07G0014180-2B, SSPON.07G0014180-3C, SSPON.07G0014180-4D, SSPON.06G0012830-1A, SSPON.06G0012830-2B, SSPON.06G0012830-3C, SSPON.06G0016140-2C
2. 9-cis-β-carotene + dioxygen => 9-cis-10'-apo-β-carotenal + β-ionone (EC 1.13.11.68; RXN-13642)
   enzyme: 9-cis-beta-carotene 9',10'-cleavage dioxygenase, encoded by SSPON.05G0031860-1C, SSPON.05G0031860-1P, SSPON.05G0031860-2D
3. 9-cis-10'-apo-β-carotenal + 2 dioxygen => carlactone + (2E,4E,6E)-7-hydroxy-4-methylhepta-2,4,6-trienal (EC 1.13.11.69; RXN-13643)
   no enzyme is linked to this step in the database
4. carlactone + dioxygen + an oxidized electron carrier => carlactone carboxylate + a reduced two electron carrier + H+ (RXN-13644)
   no enzyme is linked to this step in the database
5. carlactone carboxylate + an oxidized electron carrier + H+ => (+)-5-deoxystrigol + a reduced two electron carrier (RXN-13645)
   no enzyme is linked to this step in the database

Genes (12): SSPON.06G0012830-4D, SSPON.07G0014180-1A, SSPON.07G0014180-2B, SSPON.07G0014180-3C, SSPON.07G0014180-4D, SSPON.06G0012830-1A, SSPON.06G0012830-2B, SSPON.06G0012830-3C, SSPON.06G0016140-2C, SSPON.05G0031860-1C, SSPON.05G0031860-1P, SSPON.05G0031860-2D

Identifier: PWY-7101
Pathway class: Plant Hormone Biosynthesis
Linked pathways: β-carotene -> β-carotene biosynthesis
Evidence in the reference record: computational

Summary (from the reference record of this pathway):
General Background Strigolactones are plant hormones that stimulate the branching and growth of symbiotic arbuscular mycorrhizal fungi, but inhibit plant shoot branching. They promote the probability of establishment of a symbiotic association between the plant and the fungi. The first strigolactone ((+)-strigol) was described from Gossypium hirsutum (cotton) infected by the root parasitic weeds Striga (witchweed) (hence the name). It has been shown that the seeds of the parasites germinated only if they were exposed to stimulant molecules present in the root exudate of the host. Although the nature of strigol was not understood at the time, it was observed that it was active at hormonal levels [PMID 17780042]. Discovery of additional strigolactones from other plants followed, such as sorgolactone from Sorghum bicolor, alectrol from Vigna unguiculata and (+)-orobanchol from Trifolium pratense (red clover). The real purpose of strigolactones, which was understood 40 years after the discovery of strigol, is to promote the formation of symbiotic associations known as arbuscular mycorrhiza, which consist of close interaction between the plants roots and Glomeromycota fungi [PMID 15944706, 16574693]. Arbuscular mycorrhiza, which are found in more than 80% of higher plant species, are one of the most ancient symbioses of land plants. The fungi acquire and deliver nutrients to the plants, which in return provide the fungi with carbohydrates produced by photosynthesis [PMID 15944687]. The lactones induce extensive hyphal branching in germinating spores of the fungi, which increases the chance of contact with the root and subsequently infecting it. The branching phenomenon has been known for more than 30 years before the identity of the chemical signal that promotes it has been traced to strigolactone. Since strigolactones are very labile and active at concentrations as low as picomolar, they are active only in close proximity to potential host roots, ensuring successful interaction between the fungi and the roots. About This Pathway Although the involvement of several dioxygenases in the pathway has been found earlier, full understanding of the earlier steps of the pathway leading to strigolactones biosynthesis was obtained only in 2012 [PMID 22422982]. The first committed step is catalyzed by a β-carotene isomerase, which converts the all-trans version of β-carotene to 9-cis-β-carotene. A dioxygenase, encoded by the CCD7 gene, cleaves this molecule between the 10' and 9' positions, producing 9-cis-10'-apo-β-carotenal (and releasing β-ionone). The key enzyme of the pathway, encoded by the CCD8 gene, catalyzes a complex reaction that involves the incorporation of two oxygen molecules and complete rearrangement, resulting in carlactone, a precursor of strigolactones that already contains some of the important structural features [PMID 22422982]. While the later steps of the pathway are not known yet, it has been proposed that only two additional steps may be necessary to obtain the synthesis of (+)-5-deoxystrigol [PMID 22422982].
